Propanoate metabolism - Tardiphaga sp. 709
KEGG pathway tard00640
Organism: Tardiphaga sp. 709 (Prokaryotes > Bacteria > Alphaproteobacteria > Tardiphaga)
Derived from the reference map by orthology, which does not show that the pathway is active here.
Only part of this genome's gene assignments is listed here.
Class: Metabolism > Carbohydrate metabolism

[Propanoyl-CoA metabolism, propanoyl-CoA => succinyl-CoA (module M00741, partly present)]
1) Propanoyl-CoA => (S)-Methylmalonyl-CoA. Reaction R01859.
2) (S)-Methylmalonyl-CoA <=> (R)-Methylmalonyl-CoA. (R)-Methylmalonyl-CoA <=> (S)-Methylmalonyl-CoA (R02765, EC 5.1.99.1). Catalysed by methylmalonyl-CoA/ethylmalonyl-CoA epimerase: mce (RSO67_00250).
3) (R)-Methylmalonyl-CoA <=> Succinyl-CoA (R00833, EC 5.4.99.2). Catalysed by methylmalonyl-CoA mutase: scpA (RSO67_28180).

[Further reactions]
* Propenoyl-CoA <=> 3-Hydroxypropionyl-CoA. 3-Hydroxypropionyl-CoA <=> Propenoyl-CoA + H2O (R03045, EC 4.2.1.17). Catalysed by enoyl-CoA hydratase: RSO67_28065.
* 3-Oxopropanoate => Acetyl-CoA. 3-Oxopropanoate + CoA + NAD+ <=> Acetyl-CoA + CO2 + NADH + H+ (R00705, EC 1.2.1.18, 1.2.1.27). Catalysed by malonate-semialdehyde dehydrogenase (acetylating) / methylmalonate-semialdehyde dehydrogenase: RSO67_11640.
* 3-Oxopropanoate => Acetyl-CoA. 3-Oxopropanoate + CoA + NADP+ <=> Acetyl-CoA + CO2 + NADPH + H+ (R00706, EC 1.2.1.18). Catalysed by malonate-semialdehyde dehydrogenase (acetylating) / methylmalonate-semialdehyde dehydrogenase: RSO67_11640.
* (Z)-But-2-ene-1,2,3-tricarboxylate <=> (2S,3R)-3-Hydroxybutane-1,2,3-tricarboxylate. (2S,3R)-3-Hydroxybutane-1,2,3-tricarboxylate <=> (Z)-But-2-ene-1,2,3-tricarboxylate + H2O (R04425, EC 4.2.1.99). Catalysed by aconitate hydratase A / 2-methylisocitrate dehydratase: acnA (RSO67_17175).
* Propanoyl-CoA <=> Propionyladenylate. Propionyladenylate + CoA <=> AMP + Propanoyl-CoA (R00926, EC 6.2.1.1). Catalysed by acetyl-CoA synthetase: acs (RSO67_17475).
* Propionyladenylate <=> Propanoate. ATP + Propanoate <=> Diphosphate + Propionyladenylate (R01354, EC 6.2.1.1). Catalysed by acetyl-CoA synthetase: acs.
* 2-Oxobutanoate <=> Propanoyl-CoA. 2-Oxobutanoate + CoA <=> Propanoyl-CoA + Formate (R06987, EC 2.3.1.54). Catalysed by formate C-acetyltransferase: pflB (RSO67_20070).
* Enzyme N6-(dihydrolipoyl)lysine => Enzyme N6-(lipoyl)lysine. Enzyme N6-(dihydrolipoyl)lysine + NAD+ <=> Enzyme N6-(lipoyl)lysine + NADH + H+ (R07618, EC 1.8.1.4). Catalysed by dihydrolipoyl dehydrogenase: lpdA (RSO67_00615), lpdA (RSO67_17275).
* Propanoate <=> Propanoyl phosphate. ATP + Propanoate <=> ADP + Propanoyl phosphate (R01353, EC 2.7.2.1). Catalysed by acetate kinase: RSO67_12450.
* Propenoyl-CoA => Propanoyl-CoA. Propanoyl-CoA + NADP+ <=> Propenoyl-CoA + NADPH + H+ (R00919, EC 1.3.1.-). Catalysed by acrylyl-CoA reductase (NADPH): RSO67_11350.
* beta-Alanine <=> 3-Oxopropanoate. beta-Alanine + 2-Oxoglutarate <=> 3-Oxopropanoate + L-Glutamate (R00908, EC 2.6.1.19). Catalysed by 4-aminobutyrate aminotransferase / (S)-3-amino-2-methylpropionate transaminase / 5-aminovalerate transaminase: gabT (RSO67_22650).
* Acetyl-CoA => Malonyl-CoA. ATP + Acetyl-CoA + HCO3- <=> ADP + Orthophosphate + Malonyl-CoA (R00742, EC 6.4.1.2). Catalysed by acetyl-CoA carboxylase, biotin carboxylase subunit: accC (RSO67_03370); acetyl-CoA carboxylase carboxyl transferase subunit beta: accD (RSO67_18330); acetyl-CoA carboxylase biotin carboxyl carrier protein: accB (RSO67_03365).
* (S)-Methylmalonate semialdehyde => Propanoyl-CoA. (S)-Methylmalonate semialdehyde + CoA + NAD+ <=> Propanoyl-CoA + CO2 + NADH + H+ (R00935, EC 1.2.1.27). Catalysed by malonate-semialdehyde dehydrogenase (acetylating) / methylmalonate-semialdehyde dehydrogenase: RSO67_11640.
* Succinate <=> Succinyl-CoA. ATP + Succinate + CoA <=> ADP + Orthophosphate + Succinyl-CoA (R00405, EC 6.2.1.5). Catalysed by succinyl-CoA synthetase alpha subunit: sucD (RSO67_17235); succinyl-CoA synthetase beta subunit: sucC (RSO67_17230).
